Organism: Bartonella clarridgeiae 73. Proteins placed by automatic annotation (unreviewed entries).

Sub-pathway: heme O from protoheme
Step 1 of 1: heme o synthase (EC 2.5.1.141). Genes: cyoE (BARCL_0436, E6YGX9)
  heme b + (2E,6E)-farnesyl diphosphate + H2O = Fe(II)-heme o + diphosphate [RHEA:28070]

Pathway: heme O biosynthesis (porphyrin-containing compound metabolism) in Bartonella clarridgeiae 73.
